L-proline biosynthesis in Neisseria arctica

Class: Amino-acid biosynthesis. Proteins placed by automatic annotation (unreviewed entries).

Sub-pathway: L-glutamate 5-semialdehyde from L-glutamate
Step 1 of 2: glutamate 5-kinase (EC 2.7.2.11). Genes: proB (PL75_06025, A0A0J1C3H8)
  L-glutamate + ATP = L-glutamyl 5-phosphate + ADP [RHEA:14877]
Step 2 of 2: glutamate-5-semialdehyde dehydrogenase (EC 1.2.1.41). Genes: proA (PL75_08095, A0A0J0YQU6)
  L-glutamate 5-semialdehyde + phosphate + NADP(+) = L-glutamyl 5-phosphate + NADPH + H(+) [RHEA:19541]

Sub-pathway: L-proline from L-glutamate 5-semialdehyde
Step 1 of 1: pyrroline-5-carboxylate reductase (EC 1.5.1.2). Genes: proC (PL75_08895, A0A0J0YQ55)
  L-proline + NADP(+) = (S)-1-pyrroline-5-carboxylate + NADPH + 2 H(+) [RHEA:14109]
  L-proline + NAD(+) = (S)-1-pyrroline-5-carboxylate + NADH + 2 H(+) [RHEA:14105]
